Organism: Aquilegia oxysepala
Source: MapMan bin assignment (PLAZA 5.0)

Magnesium dechelatase (2):
Aqoxy6G00283, Aqoxy7G00495

Pheophytin pheophorbide hydrolase (1):
Aqoxy2G00215

Pheophorbide a oxygenase (1):
Aqoxy2G01627

Red catabolite reductase (1):
Aqoxy5G01233

MapMan bin: Coenzyme metabolism > chlorophyll metabolism > chlorophyll catabolism > PAO-phyllobilin pathway
Identifier: 7.13.2.5
Parent bin: Coenzyme metabolism > chlorophyll metabolism > chlorophyll catabolism
Child terms with annotated genes: Coenzyme metabolism > chlorophyll metabolism > chlorophyll catabolism > PAO-phyllobilin pathway > magnesium dechelatase (SGR) (2); Coenzyme metabolism > chlorophyll metabolism > chlorophyll catabolism > PAO-phyllobilin pathway > pheophytin pheophorbide hydrolase (PPH) (1); Coenzyme metabolism > chlorophyll metabolism > chlorophyll catabolism > PAO-phyllobilin pathway > pheophorbide a oxygenase (PAO) (1); Coenzyme metabolism > chlorophyll metabolism > chlorophyll catabolism > PAO-phyllobilin pathway > red chlorophyll catabolite reductase (RCCR) (1)
